Amino acids and related molecules in Pseudogulbenkiania subflava DSM 22618
Subsystem of EMBL GEMs Pseudogulbenkiania subflava DSM 22618, a genome-scale metabolic model of Pseudogulbenkiania subflava DSM 22618. It holds 13 reactions and 6 genes.
The model file names no subsystems; reactions are grouped by the subsystem or pathway that their identifiers have in BiGG, VMH, KEGG or MetaCyc, so a group may be only a fragment of its pathway.

reaction | equation | compartment | EC | gene rule | PMID
Arginase | L-Arginine + H2O → Urea + L Ornithine | cytosol | 3.5.3.1 | WP_085275774.1 | -
Ornithine transacetylase | N2-Acetyl-L-ornithine + L-Glutamate ⇌ N-Acetyl-L-glutamate + L Ornithine | cytosol | 2.3.1.35 | - | -
Dihydroxy acid dehydratase  2 3 dihydroxy 3 methylpentanoate | (R)-2,3-Dihydroxy-3-methylpentanoate → H2O + R 2 Oxo 3 methylpentanoate | cytosol | - | - | -
Isoleucine dehydrogenase | H2O + L-Isoleucine + NAD+ ⇌ H+ + NADH + Ammonium + R 2 Oxo 3 methylpentanoate | cytosol | 1.4.1.20, 1.4.1.9 | WP_085276803.1 | -
Histidinol phosphate transaminase | L-Glutamate + 3-(Imidazol-4-yl)-2-oxopropyl phosphate → 2-Oxoglutarate + H+ + L-Histidinol phosphate | cytosol | 2.6.1.9 | WP_085276627.1 | -
Methylmalonate semialdehyde dehydrogenase  acylating | CoA + NAD+ + S Methylmalonate semialdehyde → CO2 + NADH + Propanoyl-CoA | cytosol | - | - | -
5 deoxyribos 5 ylhomocysteinase | H2O + S-Ribosyl-L-homocysteine → L-Homocysteine + D-Ribose | cytosol | 4.4.1.21 | - | -
O succinylhomoserine lyase  methanethiol | O-Succinyl-L-homoserine + Methanethiol → H+ + L-Methionine + Succinate | cytosol | 4.2.99.9 | - | -
L methionine R oxide  H2O2 | Hydrogen peroxide + L-Methionine → H2O + L methionine R oxide | cytosol | - | WP_085276525.1 | -
L methionine R oxide reductase  trdrd | Reduced thioredoxin + L methionine R oxide → H2O + L-Methionine + Oxidized thioredoxin | cytosol | - | WP_085276525.1 | -
L methionine S oxide reductase  H2O2 | Hydrogen peroxide + L-Methionine → H2O + L Methionine S oxide | cytosol | - | WP_085277301.1 | -
L methionine S oxide reductase  trdrd | Reduced thioredoxin + L Methionine S oxide → H2O + L-Methionine + Oxidized thioredoxin | cytosol | 1.8.4.13, 1.8.4.14 | WP_085277301.1 | -
Tryptophanase  L cysteine | L-Cysteine + H2O → H+ + Hydrogen sulfide + Ammonium + Pyruvate | cytosol | 4.4.1.1, 4.4.1.28, 4.4.1.8 | WP_085274654.1 | -

Genes: WP_085275774.1, WP_085276627.1, WP_085276803.1, WP_085276525.1, WP_085277301.1, WP_085274654.1